Carbohydrate metabolism > sucrose metabolism > biosynthesis > cytosolic fructose-1,6-bisphosphatase
Durio zibethinus, MapMan bin assignment (PLAZA 5.0)

Identifier: 3.1.2.3
Parent bin: Carbohydrate metabolism > sucrose metabolism > biosynthesis

Genes assigned to this bin (3):
- Duzib093G0412
- Duzib116G0191
- Duzib132G0522
